Organism: Homo sapiens

Components:
CUL2 (Cullin-2, UniProt Q13617)
LRRC14 (Leucine-rich repeat-containing protein 14, UniProt Q15048)
FEM1C (Protein fem-1 homolog C, UniProt Q96JP0)
WAC (WW domain-containing adapter protein with coiled-coil, UniProt Q9BTA9)
FEM1B (Protein fem-1 homolog B, UniProt Q9UK73)

hu.MAP: huMAP3_12267.1
Evidence: machine learning method evidence used in automatic assertion (ECO:0008004)

Complex: Predicted complex CUL2-FEM1B-FEM1C-LRRC14 and others
Complex Portal accession: CPX-22382